A KEGG organism pathway
Organism: Oceanidesulfovibrio marinus (Prokaryotes > Bacteria > Thermodesulfobacteriota > Oceanidesulfovibrio)
Derived from the reference map by orthology, which does not show that the pathway is active here.

[Reaction sequence 1 (genes listed for only part of it)]
Step 1: D-Glucose 1-phosphate => ADP-glucose. Reaction R00948. No gene is listed for this step.
Step 2: ADP-glucose => Amylose. ADP-glucose + Amylose <=> ADP + Amylose (R02421, EC 2.4.1.21). Catalysed by starch synthase: glgA (E8L03_00780).
Step 3: Amylose <=> Starch (R02110, EC 2.4.1.18). Catalysed by 1,4-alpha-glucan branching enzyme: glgB (E8L03_00785), glgB (E8L03_10525).
Step 4: Starch => Maltodextrin. Starch + n H2O <=> (n+1) Maltodextrin (R11261, EC 3.2.1.68). Catalysed by isoamylase: glgX (E8L03_15850).
Step 5: Maltodextrin <=> 1-alpha-D-[(1->4)-alpha-D-Glucosyl](n-1)-alpha-D-glucopyranoside (R01824, EC 5.4.99.15). Catalysed by (1->4)-alpha-D-glucan 1-alpha-D-glucosylmutase: treY (E8L03_10440).
Step 6: 1-alpha-D-[(1->4)-alpha-D-Glucosyl](n-1)-alpha-D-glucopyranoside => alpha,alpha-Trehalose. 1-alpha-D-[(1->4)-alpha-D-Glucosyl](n-1)-alpha-D-glucopyranoside + H2O <=> alpha,alpha-Trehalose + Maltodextrin (R11256, EC 3.2.1.141). Catalysed by maltooligosyltrehalose trehalohydrolase: treZ (E8L03_10450), treZ (E8L03_10530).

[Reaction sequence 2]
Step 1: Starch => D-Glucose 1-phosphate. Starch + Orthophosphate <=> Amylose + D-Glucose 1-phosphate (R02111, EC 2.4.1.1). Catalysed by glycogen phosphorylase: E8L03_09165; 4-alpha-glucanotransferase: malQ (E8L03_12915), malQ (E8L03_17725).
Step 2: D-Glucose 1-phosphate <=> D-Glucose 6-phosphate (R08639, EC 5.4.2.2). Catalysed by phosphoglucomutase: E8L03_07770; phosphomannomutase / phosphoglucomutase: E8L03_08310.

[Further reactions]
- D-Glucose 1-phosphate => UDP-glucose. UTP + D-Glucose 1-phosphate <=> Diphosphate + UDP-glucose (R00289, EC 2.7.7.9). Catalysed by UTP--glucose-1-phosphate uridylyltransferase: galU (E8L03_06275), E8L03_06765.
- D-Glucose => D-Glucose 6-phosphate. ATP + D-Glucose <=> ADP + D-Glucose 6-phosphate (R00299, EC 2.7.1.2). Catalysed by glucokinase: E8L03_18150.
- D-Glucose 6-phosphate <=> D-Fructose 6-phosphate (R00771, EC 5.3.1.9). Catalysed by glucose-6-phosphate isomerase: E8L03_20345.
- alpha-Maltose 1-phosphate => Amylose. alpha-Maltose 1-phosphate + Amylose(n) <=> Orthophosphate + Amylose(n+2) (R09994, EC 2.4.99.16). Catalysed by starch synthase (maltosyl-transferring): E8L03_10515.
- Starch <=> Dextrin + Maltose (R02112, EC 3.2.1.1). Catalysed by maltose alpha-D-glucosyltransferase / alpha-amylase: treS (E8L03_10520), treS (E8L03_17730).
- Maltose <=> alpha,alpha-Trehalose (R01557, EC 5.4.99.16). Catalysed by maltose alpha-D-glucosyltransferase / alpha-amylase: treS.
- Maltose => D-Glucose + Amylose. Amylose + n D-Glucose <=> n Maltose (R05196, EC 2.4.1.25). Catalysed by 4-alpha-glucanotransferase: malQ.
- Maltodextrin => Maltose. Maltodextrin + H2O <=> Maltose (R11262, EC 3.2.1.1). Catalysed by maltose alpha-D-glucosyltransferase / alpha-amylase: treS.
- D-Fructose => D-Fructose 6-phosphate. ATP + D-Fructose <=> ADP + D-Fructose 6-phosphate (R00760, EC 2.7.1.4). Catalysed by fructokinase: E8L03_11685.

Name of this pathway: Starch and sucrose metabolism - Oceanidesulfovibrio marinus
KEGG pathway dms00500
Class: Metabolism > Carbohydrate metabolism
